ecModel (Yeast-Species-GEMs, ec_Saccharomyces_cerevisiae_GEM): Various types of N-glycan biosynthesis
Organism: Saccharomyces cerevisiae S288C
11 reactions and 10 genes.

reaction | equation | compartment | EC | gene rule | PMID
arm_r_0192: alpha 1,2-mannosyltransferase (arm) | beta-D-mannosyldiacetylchitobiosyldiphosphodolichol + GDP-alpha-D-mannose => pmet_r_0192 | Golgi | - | KTR4 or KTR3 or KRE2 or KTR7 or YUR1 or KTR2 or KTR5 or KTR1 or KTR6 | -
r_0192No1: alpha 1,2-mannosyltransferase (No1) | pmet_r_0192 [Golgi] + 3.9179e-06 prot_P38131 [cytoplasm] => alpha-D-mannosyl-beta-D-mannosyldiacetylchitobiosyldiphosphodolichol [Golgi] + GDP [Golgi] + H+ [Golgi] | several | - | KTR4 | -
r_0192No2: alpha 1,2-mannosyltransferase (No2) | pmet_r_0192 [Golgi] + 3.9179e-06 prot_P38130 [cytoplasm] => alpha-D-mannosyl-beta-D-mannosyldiacetylchitobiosyldiphosphodolichol [Golgi] + GDP [Golgi] + H+ [Golgi] | several | - | KTR3 | -
r_0192No3: alpha 1,2-mannosyltransferase (No3) | pmet_r_0192 [Golgi] + 3.9179e-06 prot_P27809 [cytoplasm] => alpha-D-mannosyl-beta-D-mannosyldiacetylchitobiosyldiphosphodolichol [Golgi] + GDP [Golgi] + H+ [Golgi] | several | - | KRE2 | -
r_0192No4: alpha 1,2-mannosyltransferase (No4) | pmet_r_0192 [Golgi] + 3.9179e-06 prot_P40504 [cytoplasm] => alpha-D-mannosyl-beta-D-mannosyldiacetylchitobiosyldiphosphodolichol [Golgi] + GDP [Golgi] + H+ [Golgi] | several | - | KTR7 | -
r_0192No5: alpha 1,2-mannosyltransferase (No5) | pmet_r_0192 [Golgi] + 3.9179e-06 prot_P26725 [cytoplasm] => alpha-D-mannosyl-beta-D-mannosyldiacetylchitobiosyldiphosphodolichol [Golgi] + GDP [Golgi] + H+ [Golgi] | several | - | YUR1 | -
r_0192No6: alpha 1,2-mannosyltransferase (No6) | pmet_r_0192 [Golgi] + 3.9179e-06 prot_P33550 [cytoplasm] => alpha-D-mannosyl-beta-D-mannosyldiacetylchitobiosyldiphosphodolichol [Golgi] + GDP [Golgi] + H+ [Golgi] | several | - | KTR2 | -
r_0192No7: alpha 1,2-mannosyltransferase (No7) | pmet_r_0192 [Golgi] + 3.9179e-06 prot_P53966 [cytoplasm] => alpha-D-mannosyl-beta-D-mannosyldiacetylchitobiosyldiphosphodolichol [Golgi] + GDP [Golgi] + H+ [Golgi] | several | - | KTR5 | -
r_0192No8: alpha 1,2-mannosyltransferase (No8) | pmet_r_0192 [Golgi] + 3.9179e-06 prot_P27810 [cytoplasm] => alpha-D-mannosyl-beta-D-mannosyldiacetylchitobiosyldiphosphodolichol [Golgi] + GDP [Golgi] + H+ [Golgi] | several | - | KTR1 | -
r_0192No9: alpha 1,2-mannosyltransferase (No9) | pmet_r_0192 [Golgi] + 3.9179e-06 prot_P54070 [cytoplasm] => alpha-D-mannosyl-beta-D-mannosyldiacetylchitobiosyldiphosphodolichol [Golgi] + GDP [Golgi] + H+ [Golgi] | several | - | KTR6 | -
r_0228No1: beta-1,4 mannosyltransferase (No1) | GDP-alpha-D-mannose + N,N'-diacetylchitobiosyldiphosphodolichol + 3.9179e-06 prot_P16661 => beta-D-mannosyldiacetylchitobiosyldiphosphodolichol + GDP | cytoplasm | - | ALG1 | -